Metabolic network rhea_CAEEL of Caenorhabditis elegans: one group of reactions.

- peptidylamidoglycolate lyase: a [peptide]-C-terminal amide + glyoxylate <=> a [peptide]-C-terminal (2S)-2-hydroxyglycine [generic compartment 1]. Genes: pamn-1 or pgal-1
- adenylosuccinate lyase: 5-amino-1-(5-phospho-beta-D-ribosyl)imidazole-4-carboxamide + fumarate <=> (2S)-2-[5-amino-1-(5-phospho-beta-D-ribosyl)imidazole-4-carboxamido]succinate [generic compartment 1]. Genes: adsl-1
- adenylosuccinate lyase: N6-(1,2-Dicarboxyethyl)-AMP <=> AMP + 4 H(+) + fumarate [generic compartment 1]. Genes: adsl-1
- histidine ammonia-lyase: L-histidine <=> trans-urocanate + NH4(+) [generic compartment 1]. Genes: haly-1

Group: Lyases: carbon-nitrogen lyases (EC 4.3)
